Fatty acid degradation in Haloarcula marismortui (strain ATCC 43049 / DSM 3752 / JCM 8966 / VKM B-1809)
Subsystem of Path2Models BMID000000141097, a genome-scale metabolic model of Haloarcula marismortui (strain ATCC 43049 / DSM 3752 / JCM 8966 / VKM B-1809). It holds 22 reactions and 71 genes.
The model assigns no subsystems; reactions are grouped by the KEGG pathway of their KEGG reaction, so a group may be only a fragment of its pathway. Arrows are two-way because the pipeline did not curate directions.

1. Butanoyl-CoA:oxygen 2-oxidoreductase, EC 1.3.3.6, 1.3.8.1, 1.3.8.7, 1.3.99.-, 1.3.99.2, 1.3.99.3
   H(+) + crotonoyl-CoA(4-) + FADH2 <=> H(+) + butanoyl-CoA + FAD  (intracellular)
   Genes: RR_RS12815 [rrnAC1983] or RR_RS20815 [rrnB0264]
   KEGG R01175

2. butanoyl-CoA:acetyl-CoA C-butanoyltransferase, EC 2.3.1.155, 2.3.1.16, 2.3.1.9
   CoA + 3-oxohexanoyl-CoA <=> acetyl-CoA(4-) + butanoyl-CoA  (intracellular)
   Genes: RR_RS07985 [rrnAC0896] or RR_RS16545 [rrnAC2815] or RR_RS19530 [rrnAC3497] or RR_RS20720 [rrnB0240] or RR_RS20730 [rrnB0242] or RR_RS21005 [rrnB0309] or RR_RS08130 [rrnAC0929]
   KEGG R01177

3. Hexanoyl-CoA:acetyl-CoA C-acyltransferase, EC 2.3.1.155, 2.3.1.16, 2.3.1.9
   CoA + 3-oxooctanoyl-CoA <=> acetyl-CoA(4-) + hexanoyl-CoA  (intracellular)
   Genes: RR_RS08130 [rrnAC0929]
   KEGG R04747

4. Octanoyl-CoA:acetyl-CoA C-acyltransferase, EC 2.3.1.155, 2.3.1.16, 2.3.1.9
   CoA + 3-oxodecanoyl-CoA <=> acetyl-CoA(4-) + octanoyl-CoA(4-)  (intracellular)
   Genes: RR_RS08130 [rrnAC0929]
   KEGG R03778

5. Decanoyl-CoA:acetyl-CoA C-acyltransferase, EC 2.3.1.155, 2.3.1.16, 2.3.1.9
   CoA + 3-oxolauroyl-CoA <=> acetyl-CoA(4-) + decanoyl-CoA  (intracellular)
   Genes: RR_RS08130 [rrnAC0929]
   KEGG R04742

6. Lauroyl-CoA:acetyl-CoA C-acyltransferase, EC 2.3.1.155, 2.3.1.16, 2.3.1.9
   CoA + 3-oxotetradecanoyl-CoA <=> acetyl-CoA(4-) + lauroyl-CoA(4-)  (intracellular)
   Genes: RR_RS08130 [rrnAC0929]
   KEGG R03858

7. myristoyl-CoA:acetylCoA C-myristoyltransferase, EC 2.3.1.155, 2.3.1.16, 2.3.1.9
   CoA + 3-oxopalmitoyl-CoA(4-) <=> acetyl-CoA(4-) + myristoyl-CoA(4-)  (intracellular)
   Genes: RR_RS08130 [rrnAC0929]
   KEGG R03991

8. Acetyl-CoA:acetyl-CoA C-acetyltransferase, EC 2.3.1.16, 2.3.1.9
   CoA + acetoacetyl-CoA(4-) <=> 2 acetyl-CoA(4-)  (intracellular)
   Genes: RR_RS07985 [rrnAC0896] or RR_RS16545 [rrnAC2815] or RR_RS19530 [rrnAC3497] or RR_RS20720 [rrnB0240] or RR_RS20730 [rrnB0242] or RR_RS21005 [rrnB0309]
   KEGG R00238

9. Tetradecanoyl-CoA:(acceptor) 2,3-oxidoreductase, EC 1.3.3.6, 1.3.8.7, 1.3.8.8, 1.3.8.9, 1.3.99.-, 1.3.99.13, 1.3.99.3
   H(+) + myristoyl-CoA(4-) + FAD <=> H(+) + FADH2 + trans-tetradec-2-enoyl-CoA  (intracellular)
   Genes: RR_RS12815 [rrnAC1983] or RR_RS20815 [rrnB0264]
   KEGG R03990

10. Lauroyl-CoA:(acceptor) 2,3-oxidoreductase, EC 1.3.3.6, 1.3.8.7, 1.3.8.8, 1.3.99.-, 1.3.99.13, 1.3.99.3
   H(+) + lauroyl-CoA(4-) + FAD <=> H(+) + FADH2 + trans-dodec-2-enoyl-CoA(4-)  (intracellular)
   Genes: RR_RS12815 [rrnAC1983] or RR_RS20815 [rrnB0264]
   KEGG R03857

11. Decanoyl-CoA:(acceptor) 2,3-oxidoreductase, EC 1.3.3.6, 1.3.8.7, 1.3.8.8, 1.3.99.-, 1.3.99.13, 1.3.99.3
   H(+) + FADH2 + trans-dec-2-enoyl-CoA <=> H(+) + decanoyl-CoA + FAD  (intracellular)
   Genes: RR_RS12815 [rrnAC1983] or RR_RS20815 [rrnB0264]
   KEGG R04754

12. Octanoyl-CoA:oxygen 2-oxidoreductase, EC 1.3.3.6, 1.3.8.7, 1.3.8.8, 1.3.99.-, 1.3.99.13, 1.3.99.3
   H(+) + octanoyl-CoA(4-) + FAD <=> H(+) + FADH2 + trans-oct-2-enoyl-CoA  (intracellular)
   Genes: RR_RS12815 [rrnAC1983] or RR_RS20815 [rrnB0264]
   KEGG R03777

13. Hexanoyl-CoA:(acceptor) 2,3-oxidoreductase, EC 1.3.3.6, 1.3.8.1, 1.3.8.7, 1.3.8.8, 1.3.99.-, 1.3.99.13, 1.3.99.2, 1.3.99.3
   H(+) + FADH2 + trans-hex-2-enoyl-CoA <=> H(+) + hexanoyl-CoA + FAD  (intracellular)
   Genes: RR_RS12815 [rrnAC1983] or RR_RS20815 [rrnB0264]
   KEGG R04751

14. Glutaryl-CoA:(acceptor) 2,3-oxidoreductase (decarboxylating), EC 1.3.8.6, 1.3.99.7
   H(+) + CO(2) + crotonoyl-CoA(4-) + FADH2 <=> 2 H(+) + glutaryl-CoA(5-) + FAD  (intracellular)
   Genes: RR_RS12775 [rrnAC1972]
   KEGG R02487

15. Palmitoyl-CoA:oxygen 2-oxidoreductase, EC 1.3.3.6, 1.3.8.7, 1.3.8.8, 1.3.8.9, 1.3.99.-, 1.3.99.13, 1.3.99.3
   H(+) + palmitoyl-CoA + FAD <=> H(+) + FADH2 + (E)-hexadec-2-enoyl-CoA  (intracellular)
   Genes: RR_RS12815 [rrnAC1983] or RR_RS20815 [rrnB0264]
   KEGG R01279

16. Palmitate:CoA ligase (AMP-forming), EC 6.2.1.12, 6.2.1.3
   diphosphate(3-) + AMP + palmitoyl-CoA <=> palmitate + CoA + ATP  (intracellular)
   Genes: RR_RS08790 [rrnAC1074] or MetaCyc_GJDH_3432_MONOMER or MetaCyc_GJDH_508_MONOMER or MetaCyc_GJDH_964_MONOMER
   KEGG R01280

17. (S)-3-Hydroxybutanoyl-CoA hydro-lyase, EC 4.2.1.-, 4.2.1.116, 4.2.1.17, 4.2.1.55
   H2O + crotonoyl-CoA(4-) <=> (S)-3-hydroxybutanoyl-CoA(4-)  (intracellular)
   Genes: RR_RS08840 [rrnAC1083]
   KEGG R03026

18. (S)-3-Hydroxybutanoyl-CoA:NAD+ oxidoreductase, EC 1.1.1.157, 1.1.1.211, 1.1.1.35
   H(+) + NADH(2-) + acetoacetyl-CoA(4-) <=> (S)-3-hydroxybutanoyl-CoA(4-) + NAD(+)  (intracellular)
   Genes: RR_RS07405 [rrnAC0771] or RR_RS20715 [rrnB0238] or RR_RS08840 [rrnAC1083]
   KEGG R01975

19. primary_alcohol:NAD+ oxidoreductase, EC 1.1.1.1, 1.1.1.71
   H(+) + NADH(2-) + aldehyde <=> NAD(+) + a primary alcohol  (intracellular)
   Genes: RR_RS02380 [pNG7022] or RR_RS02715 [pNG7101] or RR_RS02725 [pNG7103] or RR_RS03510 [pNG7278] or RR_RS03560 [pNG7289] or RR_RS03685 [pNG7314] or RR_RS03850 [pNG7351] or RR_RS04080 [rrnAC0012] or RR_RS04870 [rrnAC0191] or RR_RS09760 [rrnAC1300] or RR_RS10210 [rrnAC1402] or RR_RS12790 [rrnAC1975] or RR_RS13670 [rrnAC2172] or RR_RS19555 [rrnAC3506] or MetaCyc_GJDH_3456_MONOMER or MetaCyc_GJDH_11_MONOMER or MetaCyc_GJDH_173_MONOMER or MetaCyc_GJDH_1169_MONOMER or MetaCyc_GJDH_1265_MONOMER or MetaCyc_GJDH_1785_MONOMER or MetaCyc_GJDH_1959_MONOMER or MetaCyc_GJDH_3147_MONOMER or MetaCyc_GJDH_3211_MONOMER or MetaCyc_GJDH_3220_MONOMER or MetaCyc_GJDH_3280_MONOMER or MetaCyc_GJDH_3282_MONOMER or MetaCyc_GJDH_3443_MONOMER or MetaCyc_GJDH_3453_MONOMER or MetaCyc_GJDH_3476_MONOMER or MetaCyc_GJDH_3512_MONOMER
   KEGG R00623, R07326

20. Aldehyde:NAD+ oxidoreductase, EC 1.2.1.3, 1.2.1.5
   H2O + aldehyde + NAD(+) <=> 2 H(+) + NADH(2-) + fatty acid anion  (intracellular)
   Genes: RR_RS03855 [pNG7352] or RR_RS04910 [rrnAC0201] or RR_RS12780 [rrnAC1973] or RR_RS15055 [rrnAC2473] or RR_RS15765 [rrnAC2631] or xacF [rrnAC3036] or RR_RS20150 [rrnB0092] or RR_RS20170 [rrnB0095] or RR_RS20750 [rrnB0246] or MetaCyc_GJDH_2728_MONOMER or MetaCyc_GJDH_3634_MONOMER or MetaCyc_GJDH_3637_MONOMER or MetaCyc_GJDH_3761_MONOMER or MetaCyc_GJDH_181_MONOMER or MetaCyc_GJDH_1783_MONOMER or MetaCyc_GJDH_2232_MONOMER or MetaCyc_GJDH_2372_MONOMER or MetaCyc_GJDH_3513_MONOMER
   KEGG R00538, R00631

21. rubredoxin:NAD+ oxidoreductase, EC 1.18.1.1, 1.18.1.3, 1.18.1.4
   H(+) + 2 a reduced rubredoxin + NAD(+) <=> NADH(2-) + 2 an oxidized rubredoxin  (intracellular)
   Genes: RR_RS07145 [rrnAC0717]
   KEGG R02000

22. (S)-Hydroxydecanoyl-CoA hydro-lyase, EC 4.2.1.17, 4.2.1.74
   H2O + trans-dec-2-enoyl-CoA <=> (S)-3-hydroxydecanoyl-CoA  (intracellular)
   Genes: MetaCyc_GJDH_3753_MONOMER or MetaCyc_GJDH_3768_MONOMER or MetaCyc_GJDH_740_MONOMER or MetaCyc_GJDH_1788_MONOMER or MetaCyc_GJDH_2243_MONOMER
   KEGG R04744